NAD metabolism in Helicobacter hepaticus ATCC 51449
Subsystem of AGORA2 Helicobacter hepaticus ATCC 51449, a genome-scale metabolic model of Helicobacter hepaticus ATCC 51449, version 2.01. It holds 11 reactions and 6 genes.
Reactions are grouped by the subsystem they have in other AGORA2 strains.

1. L-aspartate oxidase (ASPO1), EC 1.4.3.16
   L-aspartate + H2O + O2 -> Hydrogen peroxide + Ammonium + Oxaloacetate  (cytoplasm)
   Genes: HH_RS00085
   MetaNetX MNXR81763

2. L-aspartate oxidase (ASPO5), EC 1.4.3.16
   L-aspartate + Fumarate -> H+ + Iminoaspartate + Succinate  (cytoplasm)

3. quinolinate synthase (QULNS), EC 4.1.99.-
   Dihydroxyacetone phosphate + Iminoaspartate -> 2 H2O + phosphate + quinolinate(2-)  (cytoplasm)
   Genes: HH_RS08875
   MetaNetX MNXR84092

4. Nicotinate-Nucleotide Diphosphorylase (Carboxylating) (NNDPR), EC 2.4.2.19
   2 H+ + 5-Phospho-alpha-D-ribose 1-diphosphate + quinolinate(2-) -> CO2 + Nicotinate D-ribonucleotide + Diphosphate  (cytoplasm)
   Genes: HH_RS08845
   Rhea 12736; KEGG R03348; MetaNetX MNXR101980

5. Nicotinate-Nucleotide Adenylyltransferase (NNATr), EC 2.7.7.1, 2.7.7.18
   ATP + H+ + Nicotinate D-ribonucleotide -> Deamino-NAD+ + Diphosphate  (cytoplasm)
   Genes: HH_RS01735
   Rhea 22863; KEGG R03005; MetaNetX MNXR101978

6. NAD synthase (nh3) (NADS1), EC 6.3.1.5, 6.3.5.1
   ATP + Deamino-NAD+ + Ammonium -> AMP + H+ + NAD+ + Diphosphate  (cytoplasm)
   Genes: HH_RS04965
   Rhea 21191; KEGG R00189; MetaNetX MNXR101897

7. Nicotinate-nucleotide dimethylbenzimidazole phosphoribosyltransferase (NNDMBRT), EC 2.4.2.21
   5,6-Dimethylbenzimidazole + Nicotinate D-ribonucleotide -> N1-(5-Phospho-alpha-D-ribosyl)-5,6-dimethylbenzimidazole + H+ + Nicotinate  (cytoplasm)
   MetaNetX MNXR3837

8. NAPRTase (NAPRT), EC 2.4.2.11
   H+ + Nicotinate + 5-Phospho-alpha-D-ribose 1-diphosphate -> Nicotinate D-ribonucleotide + Diphosphate  (cytoplasm)
   MetaNetX MNXR101910

9. L-aspartate oxidase (ASPO6), EC 1.4.3.16
   L-aspartate + O2 -> Hydrogen peroxide + H+ + Iminoaspartate  (cytoplasm)
   Genes: HH_RS00085
   MetaNetX MNXR81767

10. NAD Kinase (NADK), EC 2.7.1.23
   ATP + NAD+ -> ADP + H+ + NADP+  (cytoplasm)
   Genes: HH_RS06270
   Rhea 18632; KEGG R00104; MetaNetX MNXR101882

11. NAD kinase (dTTP) (NADK2), EC 2.7.1.23
   dTTP + NAD+ -> dTDP + H+ + NADP+  (cytoplasm)
   Genes: HH_RS06270
   MetaNetX MNXR94325